GlycosylTransferase family GT112

CAZy family.
Activities in Family: ADP-glyceromannoheptose: glycoprotein O-heptosyltransferase (EC 2.4.99.-);
3D Structure Status: GT-B
Note: Family created after Benz & Schmidt (2011) [PMID:11442838] who demonstrated the heptosyltransferase activity of the E. coli aah gene. Yao et al. [PMID:25310236] and Lu et al. [PMID:25211077] provided structural insights and highlighted the importance of the autotransporter glycosylation in several pathogenic bacteria.

Characterized enzymes:
heptosyltransferase (BC1003_5593), EC 2.4.99.- - Burkholderia sp. CCGE1003; GenBank ADN61511.1; UniProt E1TFP7
heptosyltransferase (BAHT;ROD_p1111), EC 2.4.99.- - Citrobacter rodentium ICC168; GenBank YP_003368456.1; UniProt D2TV87
heptosyltransferase (SSJG_02031), EC 2.4.99.- - Escherichia coli D9; GenBank ZP_08392698.1
ADP-glyceromannoheptose: autotransporter adhesin O-heptosyltransferase (Aah;AAH;OrfA), EC 2.4.99.- - Escherichia coli DAEC 2787 (O126:H27); GenBank CAC43407.1; UniProt Q93K96
ADP-D-glycero-β-D-manno-heptoside: autotransporter [glycoprotein] O-heptosyltransferase (TibC;ETEC_2140), EC 2.4.99.- - Escherichia coli ETEC H10407; GenBank AAD46996.1; UniProt Q9S4K6; PDB 4RAP, 4RB4
heptosyltransferase (LHK_01902), EC 2.4.99.- - Laribacter hongkongensis HLHK9; GenBank ACO74886.1; UniProt C1D8U6
heptosyltransferase (TibC), EC 2.4.99.- - Salmonella enterica; GenBank WP_001658379.1